Pathway: Amino sugar and nucleotide sugar metabolism - Thioalkalivibrio sulfidiphilus
KEGG pathway tgr00520
Organism: Thioalkalivibrio sulfidiphilus (Prokaryotes > Bacteria > other Gammaproteobacteria > Thioalkalivibrio)
Projected from a reference pathway through KEGG orthologs, so not all of it need apply to this organism.
Class: Metabolism > Glycan biosynthesis and metabolism

UDP-MurNAc biosynthesis, Fru-6P => UDP-MurNAc (module M00995, complete in this genome):
(1) D-Fructose 6-phosphate => D-Glucosamine 6-phosphate. L-Glutamine + D-Fructose 6-phosphate <=> L-Glutamate + D-Glucosamine 6-phosphate (R00768, EC 2.6.1.16). Catalysed by glutamine---fructose-6-phosphate transaminase (isomerizing): Tgr7_3302.
(2) D-Glucosamine 6-phosphate <=> alpha-D-Glucosamine 1-phosphate. alpha-D-Glucosamine 1-phosphate <=> D-Glucosamine 6-phosphate (R02060, EC 5.4.2.10). Catalysed by phosphoglucosamine mutase: Tgr7_0983.
(3) alpha-D-Glucosamine 1-phosphate => N-Acetyl-alpha-D-glucosamine 1-phosphate. Acetyl-CoA + alpha-D-Glucosamine 1-phosphate <=> CoA + N-Acetyl-alpha-D-glucosamine 1-phosphate (R05332, EC 2.3.1.157). Catalysed by bifunctional UDP-N-acetylglucosamine pyrophosphorylase / glucosamine-1-phosphate N-acetyltransferase: Tgr7_3303.
(4) N-Acetyl-alpha-D-glucosamine 1-phosphate => UDP-N-acetyl-alpha-D-glucosamine. UTP + N-Acetyl-alpha-D-glucosamine 1-phosphate <=> Diphosphate + UDP-N-acetyl-alpha-D-glucosamine (R00416, EC 2.7.7.23). Catalysed by bifunctional UDP-N-acetylglucosamine pyrophosphorylase / glucosamine-1-phosphate N-acetyltransferase: Tgr7_3303.
(5) UDP-N-acetyl-alpha-D-glucosamine => UDP-N-acetyl-3-(1-carboxyvinyl)-D-glucosamine. Phosphoenolpyruvate + UDP-N-acetyl-alpha-D-glucosamine <=> UDP-N-acetyl-3-(1-carboxyvinyl)-D-glucosamine + Orthophosphate (R00660, EC 2.5.1.7). Catalysed by UDP-N-acetylglucosamine 1-carboxyvinyltransferase: Tgr7_0742.
(6) UDP-N-acetyl-3-(1-carboxyvinyl)-D-glucosamine => UDP-N-acetylmuramate. UDP-N-acetylmuramate + NAD+ <=> UDP-N-acetyl-3-(1-carboxyvinyl)-D-glucosamine + NADH + H+ (R03191, EC 1.3.1.98). Catalysed by UDP-N-acetylmuramate dehydrogenase: Tgr7_0771. Alternatively: UDP-N-acetylmuramate + NADP+ <=> UDP-N-acetyl-3-(1-carboxyvinyl)-D-glucosamine + NADPH + H+ (R03192, EC 1.3.1.98). Catalysed by UDP-N-acetylmuramate dehydrogenase: Tgr7_0771.

UDP-MurNAc biosynthesis, anhMurNAc => UDP-MurNAc (module M00996, complete in this genome):
(1) 1,6-Anhydro-N-acetyl-beta-muramate => N-Acetylmuramic acid 6-phosphate. ATP + 1,6-Anhydro-N-acetyl-beta-muramate + H2O <=> ADP + N-Acetylmuramic acid 6-phosphate (R12755, EC 2.7.1.170). Catalysed by anhydro-N-acetylmuramic acid kinase: Tgr7_2407.
(2) N-Acetylmuramic acid 6-phosphate => N-Acetylmuramate. N-Acetylmuramic acid 6-phosphate + H2O <=> N-Acetylmuramate + Orthophosphate (R11785, EC 3.1.3.105). Catalysed by N-acetyl-D-muramate 6-phosphate phosphatase: Tgr7_1529.
(3) N-Acetylmuramate => N-Acetylmuramic acid alpha-1-phosphate. N-Acetylmuramate + ATP <=> N-Acetylmuramic acid alpha-1-phosphate + ADP (R11024, EC 2.7.1.221). Catalysed by N-acetylmuramate 1-kinase: Tgr7_0566.
(4) N-Acetylmuramic acid alpha-1-phosphate => UDP-N-acetylmuramate. N-Acetylmuramic acid alpha-1-phosphate + UTP <=> UDP-N-acetylmuramate + Diphosphate (R11025, EC 2.7.7.99). Catalysed by N-acetyl-alpha-D-muramate 1-phosphate uridylyltransferase: Tgr7_0565.

UDP-Glc biosynthesis, Glc => UDP-Glc (module M00549, complete in this genome):
(1) alpha-D-Glucose => alpha-D-Glucose 6-phosphate. ATP + alpha-D-Glucose <=> ADP + alpha-D-Glucose 6-phosphate (R01786, EC 2.7.1.2). Catalysed by glucokinase: Tgr7_2721.
(2) alpha-D-Glucose 6-phosphate <=> D-Glucose 1-phosphate. D-Glucose 1-phosphate <=> alpha-D-Glucose 6-phosphate (R00959, EC 5.4.2.2). Catalysed by phosphoglucomutase: Tgr7_1484.
(3) D-Glucose 1-phosphate <=> UDP-glucose. UTP + D-Glucose 1-phosphate <=> Diphosphate + UDP-glucose (R00289, EC 2.7.7.9). Catalysed by UTP--glucose-1-phosphate uridylyltransferase: Tgr7_1549.

GDP-Man biosynthesis, Fru-6P => GDP-Man (module M01000, complete in this genome):
(1) D-Fructose 6-phosphate <=> D-Mannose 6-phosphate. D-Mannose 6-phosphate <=> D-Fructose 6-phosphate (R00772, EC 5.3.1.8). Catalysed by mannose-1-phosphate guanylyltransferase / mannose-6-phosphate isomerase: Tgr7_2079.
(2) D-Mannose 6-phosphate <=> D-Mannose 1-phosphate (R01818, EC 5.4.2.8). Catalysed by phosphomannomutase: Tgr7_2109.
(3) D-Mannose 1-phosphate <=> GDP-mannose. GTP + D-Mannose 1-phosphate <=> Diphosphate + GDP-mannose (R00885, EC 2.7.7.13). Catalysed by mannose-1-phosphate guanylyltransferase / mannose-6-phosphate isomerase: Tgr7_2079.

UDP-GlcA/GalA biosynthesis, UDP-Glc => UDP-GlcA => UDP-GalA (module M00999, complete in this genome):
(1) UDP-glucose => UDP-glucuronate. UDP-glucose + H2O + 2 NAD+ <=> UDP-glucuronate + 2 NADH + 2 H+ (R00286, EC 1.1.1.22). Catalysed by UDPglucose 6-dehydrogenase: Tgr7_2339.
(2) UDP-glucuronate <=> UDP-D-galacturonate (R01385, EC 5.1.3.6). Catalysed by UDP-glucuronate 4-epimerase: Tgr7_2111.

Further reactions:
* UDP-glucose <=> UDP-alpha-D-galactose (R00291, EC 5.1.3.2). Catalysed by UDP-glucose 4-epimerase: Tgr7_0733, Tgr7_2340.
* N-Acetyl-D-glucosamine => N-Acetyl-alpha-D-glucosamine 1-phosphate. N-Acetyl-D-glucosamine + ATP <=> N-Acetyl-alpha-D-glucosamine 1-phosphate + ADP (R08968, EC 2.7.1.162, 2.7.1.-). Catalysed by N-acetylmuramate 1-kinase: Tgr7_0566.
* Chitobiose => N-Acetyl-D-glucosamine. Chitobiose + H2O <=> 2 N-Acetyl-D-glucosamine (R00022, EC 3.2.1.52). Catalysed by beta-N-acetylhexosaminidase: Tgr7_1754.
* alpha-D-Glucose 6-phosphate <=> beta-D-Fructose 6-phosphate (R02740, EC 5.3.1.9). Catalysed by glucose-6-phosphate isomerase: Tgr7_0871.
* alpha-D-Glucose 6-phosphate <=> D-Fructose 6-phosphate (R13199, EC 5.3.1.9). Catalysed by glucose-6-phosphate isomerase: Tgr7_0871.
* D-Glucose 1-phosphate <=> ADP-glucose. ATP + D-Glucose 1-phosphate <=> Diphosphate + ADP-glucose (R00948, EC 2.7.7.27). Catalysed by glucose-1-phosphate adenylyltransferase: Tgr7_2073.
* D-Glucose 1-phosphate => dTDP-glucose. dTTP + D-Glucose 1-phosphate <=> Diphosphate + dTDP-glucose (R02328, EC 2.7.7.24). Catalysed by glucose-1-phosphate thymidylyltransferase: Tgr7_2342.
* UDP-glucose => UDP-6-sulfoquinovose. UDP-glucose + Sulfite <=> UDP-6-sulfoquinovose + H2O (R05775, EC 3.13.1.1). Catalysed by UDP-sulfoquinovose synthase: Tgr7_2097.
* D-Mannose => D-Mannose 6-phosphate. Protein N(pi)-phospho-L-histidine + D-Mannose <=> Protein histidine + D-Mannose 6-phosphate (R02630, EC 2.7.1.191). Catalysed by mannose PTS system EIIA component: Tgr7_0721.
* D-Fructose => D-Fructose 6-phosphate. ATP + D-Fructose <=> ADP + D-Fructose 6-phosphate (R00760, EC 2.7.1.4). Catalysed by fructokinase: Tgr7_0095, Tgr7_2646.

Modules complete in this genome:
* UDP-Glc biosynthesis, Glc => UDP-Glc (M00549)
* UDP-GlcNAc biosynthesis, prokaryotes, Fru-6P => UDP-GlcNAc (M00909)
* UDP-MurNAc biosynthesis, Fru-6P => UDP-MurNAc (M00995)
* UDP-GlcA/GalA biosynthesis, UDP-Glc => UDP-GlcA => UDP-GalA (M00999)
* UDP-MurNAc biosynthesis, anhMurNAc => UDP-MurNAc (M00996)
* GDP-Man biosynthesis, Fru-6P => GDP-Man (M01000)
